Phosphatidylcholine biosynthesis in Aspergillus ibericus CBS 121593

Class: Phospholipid metabolism. Proteins placed by automatic annotation (unreviewed entries).

Member: phosphatidylethanolamine N-methyltransferase (EC 2.1.1.17). Genes: BO80DRAFT_499517 (A0A395HB67)
  a 1,2-diacyl-sn-glycero-3-phosphoethanolamine + S-adenosyl-L-methionine = a 1,2-diacyl-sn-glycero-3-phospho-N-methylethanolamine + S-adenosyl-L-homocysteine + H(+) [RHEA:11164]
Member: phosphatidyl-N-methylethanolamine N-methyltransferase (EC 2.1.1.71). Genes: BO80DRAFT_425747 (A0A395GXE7)
  a 1,2-diacyl-sn-glycero-3-phospho-N-methylethanolamine + S-adenosyl-L-methionine = a 1,2-diacyl-sn-glycero-3-phospho-N,N-dimethylethanolamine + S-adenosyl-L-homocysteine + H(+) [RHEA:32735]
  a 1,2-diacyl-sn-glycero-3-phospho-N,N-dimethylethanolamine + S-adenosyl-L-methionine = a 1,2-diacyl-sn-glycero-3-phosphocholine + S-adenosyl-L-homocysteine + H(+) [RHEA:32739]
